Sphingolipid metabolism in Ornithinibacillus massiliensis
Subsystem of 1944633.3 (emmamglass/ProbioticsAndWomensHealth), a genome-scale metabolic model of Ornithinibacillus massiliensis. It holds 3 reactions and 3 genes.
The model file names no subsystems; reactions are grouped by the subsystem or pathway that their identifiers have in BiGG, VMH, KEGG or MetaCyc, so a group may be only a fragment of its pathway.
Identifiers like kau:B6264_26150 are KEGG genes, often of other species, which seem to stand in for this genome's matching genes.

1. Digalactosylceramide galactohydrolase (rxn33707_c), EC 3.2.1.22
   Digalactosylceramide + H2O ⇌ beta D-Galactose + Cerebroside  (cytosol)
   Genes: kau:B6264_26150

2. Sulfatide sulfohydrolase (rxn06798_c), EC 3.1.6.1, 3.1.6.8
   Sulfatide + H2O ⇌ Sulfate + H+ + Cerebroside  (cytosol)
   Genes: vir:X953_15095

3. D-Glucosyl-N-acylsphingosine glucohydrolase (rxn15218_c), EC 3.2.1.45
   Glucocerebroside + H2O ⇌ Ceramide + ALPHA-D-GLUCOSE  (cytosol)
   Genes: pdh:B9T62_24765